PHAs Metabolism in Pusillimonas noertemannii BS8
Subsystem of EMBL GEMs Pusillimonas noertemannii BS8, a genome-scale metabolic model of Pusillimonas noertemannii BS8. It holds 24 reactions and 2 genes.
The model file names no subsystems; reactions are grouped by the subsystem or pathway that their identifiers have in BiGG, VMH, KEGG or MetaCyc, so a group may be only a fragment of its pathway.

reaction | equation | compartment | EC | gene rule | PMID
3 Hydroxyacyl ACPCoA Transacylase | (R)-3-Hydroxydecanoyl-[acyl-carrier protein] + CoA ⇌ Acyl carrier protein + (R)-Hydroxydecanoyl-CoA | cytosol | - | - | -
3 Hydroxyacyl ACPCoA Transacylase | (R)-3-Hydroxydodecanoyl-[acyl-carrier protein] + CoA ⇌ Acyl carrier protein + (R)-3-Hydroxydodecanoyl-CoA | cytosol | - | - | -
3 Hydroxyacyl ACPCoA Transacylase | (R)-3-Hydroxytetradecanoyl-[acyl-carrier protein] + CoA ⇌ Acyl carrier protein + (R)-3-hydroxytetradecanoyl-coa | cytosol | - | - | -
3 Hydroxyacyl ACPCoA Transacylase | (R)-3-Hydroxyhexanoyl-[acyl-carrier protein] + CoA ⇌ Acyl carrier protein + (R)-Hydroxyhexanoyl-CoA | cytosol | - | - | -
3 Hydroxyacyl ACPCoA Transacylase | (R)-3-Hydroxyoctanoyl-[acyl-carrier protein] + CoA ⇌ Acyl carrier protein + (R)-Hydroxyoctanoyl-CoA | cytosol | - | - | -
PHAPC80 | (R)-Hydroxyoctanoyl-CoA + Medium-chain length Polyhydroxyalkanoate growing. → CoA + C8:0-Medium-chain length Polyhydroxyalkanoate. | cytosol | - | WP_017524239.1 | -
DPHAPC80 | CoA + C8:0-Medium-chain length Polyhydroxyalkanoate. → (R)-Hydroxyoctanoyl-CoA + Medium-chain length Polyhydroxyalkanoate growing. | cytosol | - | - | -
3R  3 Hydroxyacyl CoANADP oxidoreductase | 3-Oxooctanoyl-CoA + H+ + NADPH ⇌ NADP+ + (R)-Hydroxyoctanoyl-CoA | cytosol | 1.1.1.36 | WP_017524527.1 | -
PHAPC100 | (R)-Hydroxydecanoyl-CoA + Medium-chain length Polyhydroxyalkanoate growing. → CoA + C10:0-Medium-chain length Polyhydroxyalkanoate. | cytosol | - | WP_017524239.1 | -
DPHAPC100 | CoA + C10:0-Medium-chain length Polyhydroxyalkanoate. → (R)-Hydroxydecanoyl-CoA + Medium-chain length Polyhydroxyalkanoate growing. | cytosol | - | - | -
3R  3 Hydroxyacyl CoANADP oxidoreductase | 3-Oxodecanoyl-CoA + H+ + NADPH ⇌ NADP+ + (R)-Hydroxydecanoyl-CoA | cytosol | 1.1.1.36 | WP_017524527.1 | -
PHAPC120 | (R)-3-Hydroxydodecanoyl-CoA + Medium-chain length Polyhydroxyalkanoate growing. → CoA + C12:0-Medium-chain length Polyhydroxyalkanoate. | cytosol | - | WP_017524239.1 | -
DPHAPC120 | CoA + C12:0-Medium-chain length Polyhydroxyalkanoate. → (R)-3-Hydroxydodecanoyl-CoA + Medium-chain length Polyhydroxyalkanoate growing. | cytosol | - | - | -
R  Hydroxyacyl CoANADP oxidoreductase | 3-Oxododecanoyl-CoA + H+ + NADPH ⇌ NADP+ + (R)-3-Hydroxydodecanoyl-CoA | cytosol | - | WP_017524527.1 | -
PHAPC121 | (R)-Hydroxydodecanoyl-5-en-CoA + Medium-chain length Polyhydroxyalkanoate growing. → CoA + C12:1-Medium-chain length Polyhydroxyalkanoate. | cytosol | - | WP_017524239.1 | -
DPHAPC121 | CoA + C12:1-Medium-chain length Polyhydroxyalkanoate. → (R)-Hydroxydodecanoyl-5-en-CoA + Medium-chain length Polyhydroxyalkanoate growing. | cytosol | - | - | -
PHAPC140 | (R)-3-hydroxytetradecanoyl-coa + Medium-chain length Polyhydroxyalkanoate growing. → CoA + C14:0-Medium-chain length Polyhydroxyalkanoate. | cytosol | - | WP_017524239.1 | -
DPHAPC140 | CoA + C14:0-Medium-chain length Polyhydroxyalkanoate. → (R)-3-hydroxytetradecanoyl-coa + Medium-chain length Polyhydroxyalkanoate growing. | cytosol | - | - | -
3R  3 Hydroxyacyl CoANADP oxidoreductase | 3-Oxotetradecanoyl-CoA + H+ + NADPH ⇌ NADP+ + (R)-3-hydroxytetradecanoyl-coa | cytosol | 1.1.1.36 | WP_017524527.1 | -
PHAPC141 | (R)-3-hydroxy-cis-myristol-7-eoyl-CoA + Medium-chain length Polyhydroxyalkanoate growing. → CoA + C14:1-Medium-chain length Polyhydroxyalkanoate. | cytosol | - | WP_017524239.1 | -
DPHAPC141 | CoA + C14:1-Medium-chain length Polyhydroxyalkanoate. → (R)-3-hydroxy-cis-myristol-7-eoyl-CoA + Medium-chain length Polyhydroxyalkanoate growing. | cytosol | - | - | -
PHAPC60 | (R)-Hydroxyhexanoyl-CoA + Medium-chain length Polyhydroxyalkanoate growing. → CoA + C6:0-Medium-chain length Polyhydroxyalkanoate | cytosol | - | WP_017524239.1 | -
DPHAPC60 | CoA + C6:0-Medium-chain length Polyhydroxyalkanoate → (R)-Hydroxyhexanoyl-CoA + Medium-chain length Polyhydroxyalkanoate growing. | cytosol | - | - | -
3R  3 Hydroxyacyl CoANADP oxidoreductase | 3-Oxohexanoyl-CoA + H+ + NADPH ⇌ NADP+ + (R)-Hydroxyhexanoyl-CoA | cytosol | 1.1.1.36 | WP_017524527.1 | -

Genes: WP_017524239.1, WP_017524527.1